One subsystem of AGORA2 Fusobacterium mortiferum ATCC 9817, a genome-scale metabolic model of Fusobacterium mortiferum ATCC 9817, version 2.01: 9 reactions and 7 genes.

reaction | equation | compartment | EC | gene rule | PMID
acyl-carrier protein synthase | apoprotein + CoA => acyl carrier protein + H+ + adenosine 3,5-bismonophosphate(4-) | cytosol | 2.7.8.7 | 469616.3.peg.939 | -
2 dehydropantoate 2 reductase | 2-Dehydropantoate + H+ + NADPH <=> NADP+ + (R)-Pantoate | cytosol | 1.1.1.169 | 469616.3.peg.1439 | -
Pantothenate Kinase | ATP + (R)-Pantothenate => D-4-Phosphopantothenate + ADP + H+ | cytosol | 2.7.1.33 | 469616.3.1378_9.peg | -
Phosphopantothenate-Cysteine Ligase | D-4-Phosphopantothenate + ATP + L-cysteine => N-((R)-4-Phosphopantothenoyl)-L-cysteine + AMP + H+ + Diphosphate | cytosol | 6.3.2.-, 6.3.2.5 | 469616.3.peg.1600 | -
Phosphopantothenoylcysteine Decarboxylase | N-((R)-4-Phosphopantothenoyl)-L-cysteine + H+ => CO2 + Pantetheine 4-phosphate | cytosol | 4.1.1.36 | 469616.3.1600.peg | -
Phosphopantetheine Adenylyltransferase (Ec 2.7.7.3) | ATP + H+ + Pantetheine 4-phosphate => Dephospho-CoA + Diphosphate | cytosol | - | 469616.3.388_15.peg | -
Dephospho Coenzyme A Kinase | ATP + Dephospho-CoA => ADP + CoA + H+ | cytosol | 2.7.1.24 | 469616.3.1032_12.peg | -
ATP:Pantothenate 4-Phosphotransferase | ATP + pantetheine <=> ADP + H+ + Pantetheine 4-phosphate | cytosol | 2.7.1.33 | 469616.3.1378_9.peg | -
(R)-4-Phosphopantothenate:L-Cysteine Ligase Ec:6.3.2.5 | D-4-Phosphopantothenate + CTP + L-cysteine => N-((R)-4-Phosphopantothenoyl)-L-cysteine + CMP + H+ + Diphosphate | cytosol | 6.3.2.5 | 469616.3.1600.peg | -

Genes: 469616.3.peg.939, 469616.3.1032_12.peg, 469616.3.peg.1439, 469616.3.1378_9.peg, 469616.3.1600.peg, 469616.3.peg.1600, 469616.3.388_15.peg

Subsystem: CoA synthesis